A KEGG organism pathway
Organism: Bifidobacterium bifidum S17 (Prokaryotes > Bacteria > Actinomycetota > Bifidobacterium)
Derived from the reference map by orthology, which does not show that the pathway is active here.

[Genes]
  mfd (BBIF_0739): Transcription-repair coupling factor (superfamily II helicase) [K03723; EC 5.6.2.4]
  uvrA1 (BBIF_0905): Excinuclease ABC subunit A [K03701]
  uvrA2 (BBIF_0987): Excinuclease ABC subunit A [K03701]
  uvrB (BBIF_0775): Excinuclease ABC subunit B [K03702]
  uvrC (BBIF_0986): Excinuclease ABC subunit C [K03703]
  uvrD1 (BBIF_0453): ATP-dependent DNA helicase, UvrD/REP helicase [K03657; EC 5.6.2.4]
  uvrD2 (BBIF_0496): DNA helicase II containing UvrD/REP helicase domain [K03657; EC 5.6.2.4]
  pcrA (BBIF_0823): ATP-dependent DNA helicase pcrA [K03657; EC 5.6.2.4]
  ligA (BBIF_0706): NAD-dependent DNA ligase [K01972; EC 6.5.1.2]

Name of this pathway: Nucleotide excision repair - Bifidobacterium bifidum S17
KEGG pathway bbi03420
Class: Genetic Information Processing > Replication and repair
